A KEGG organism pathway
Organism: Faecalibacter bovis (Prokaryotes > Bacteria > Bacteroidota > Faecalibacter)
Derived from the reference map by orthology, which does not show that the pathway is active here.

[Genes]
* J9309_07705: flagellar motor protein MotB [K02557]
* J9309_03180: sigma-70 family RNA polymerase sigma factor [K03086]
* rpoN (J9309_10655): RNA polymerase factor sigma-54 [K03092]

The pathway described above: Flagellar assembly - Faecalibacter bovis
KEGG pathway fbo02040
Class: Cellular Processes > Cell motility
